Organism: Erwinia amylovora ATCC 49946, genome GCF_000027205.1 (Gammaproteobacteria); 12 of 16 orthologous groups of one pathway present.

- RsmA, 16S rRNA A1518 and A1519 N6-dimethyltransferase RsmA/KsgA/DIM1 (COG0030; EC 2.1.1.182): EAM_RS03270 (WP_004159752.1, 275 aa)
- RsmB, 16S rRNA C967 or C1407 C5-methylase, RsmB/RsmF family (COG0144; EC 2.1.1.176): EAM_RS09530 (WP_004157893.1, 478 aa), EAM_RS15535 (WP_004163401.1, 429 aa)
- RsmC, 16S rRNA G1207 or 23S rRNA G1835 methylase RsmC/RlmG (COG2813; EC 2.1.1.172;EC 2.1.1.174): EAM_RS02565 (WP_004160019.1, 375 aa), EAM_RS02780 (WP_013035841.1, 342 aa), EAM_RS17260 (WP_009351670.1, 219 aa)
- RsmD, 16S rRNA G966 N2-methylase RsmD (COG0742; EC 2.1.1.171): EAM_RS16195 (WP_004160814.1, 202 aa)
- RsmE, 16S rRNA U1498 N3-methylase RsmE (COG1385; EC 2.1.1.193): EAM_RS13885 (WP_004155465.1, 243 aa)
- RsmG, 16S rRNA G527 N7-methylase RsmG (COG0357; EC 2.1.1.170): EAM_RS17120 (WP_004161260.1, 208 aa)
- RmsH, 16S rRNA C1402 N4-methylase RsmH (COG0275; EC 2.1.1.199): EAM_RS03380 (WP_004159722.1, 312 aa)
- RsmI, 16S rRNA C1402 (ribose-2'-O) methylase RsmI (COG0313; EC 2.1.1.198): EAM_RS02475 (WP_004160064.1, 287 aa)
- RimM, 16S rRNA maturation factor RimM (COG0806): EAM_RS12850 (WP_004155936.1, 182 aa)
- RsuA, 16S rRNA U516 or 23S rRNA U2605 pseudouridylate synthase RsuA (COG1187; EC 5.4.99.19): EAM_RS00215 (WP_004154758.1, 288 aa), EAM_RS07385 (WP_004157203.1, 218 aa), EAM_RS09030 (WP_004157741.1, 295 aa), EAM_RS10835 (WP_004158478.1, 234 aa)
- YbeY, 16S rRNA maturation RNase YbeY (COG0319): EAM_RS05520 (WP_004156637.1, 155 aa)
- RlmE, 16S rRNA U1369 methylase RlmE/FtsJ (COG0293): EAM_RS15095 (WP_004155118.1, 209 aa)
Not found in this genome: IMP4 (COG2136), Nop10 (COG2260), Tsr3 (COG2042), GAR1 (COG3277)

Pathway or system: 16S rRNA modification.
